Organism: Oryza sativa japonica
Source: OryzaCyc PMN 17 (computationally predicted pathway/genome database)

Steps:
1. L-aspartate + 2-oxoglutarate <=> oxaloacetate + L-glutamate (EC 2.6.1.1)
   enzyme: aspartate transaminase, encoded by Os01g0871300, Os10g0484700, Os06g0548000, Os01g0760600, Os05g0169300, Os02g0797500, Os02g0236000
2. L-asparagine + H2O => L-aspartate + ammonium (EC 3.5.1.38, 3.5.1.1)
   enzyme: glutamin-(asparagin-)ase, encoded by Os02g0130100, Os04g0650700, Os04g0682500, Os03g0597600
3. N4-(β-N-acetyl-D-glucosaminyl)-L-asparagine + H2O => H+ + N-acetyl-β-glucosaminylamine + L-aspartate (EC 3.5.1.26)
   enzyme: N(4)-(beta-N-acetylglucosaminyl)-L-asparaginase, encoded by Os04g0549300

Genes (12): Os01g0871300, Os10g0484700, Os06g0548000, Os01g0760600, Os05g0169300, Os02g0797500, Os02g0236000, Os02g0130100, Os04g0650700, Os04g0682500, Os03g0597600, Os04g0549300

This is the pathway L-asparagine degradation III (mammalian)

Identifier: ASPARAGINE-DEG1-PWY-1
Pathway class: Glyco-Amino Acid Degradation
Sub-pathways: L-aspartate degradation I; L-asparagine degradation I
